DTTP biosynthesis in Nocardioides marinisabuli

Class: Pyrimidine metabolism. Proteins placed by automatic annotation (unreviewed entries).

Member: thymidylate synthase (EC 2.1.1.45). Genes: thyA (BKA08_002953, A0A7Y9F4X4)
  dUMP + (6R)-5,10-methylene-5,6,7,8-tetrahydrofolate = 7,8-dihydrofolate + dTMP [RHEA:12104]
